Organism: Carica papaya
Source: MapMan bin assignment (PLAZA 5.0)

Genes assigned to this bin (1):
- Cpa.g.sc3.256

MapMan bin: Coenzyme metabolism > iron-sulfur cluster assembly machinery > plastid-to-cytosol iron-sulfur cluster transfer > transfer factor (NEET)
Identifier: 7.11.4.1
Parent bin: Coenzyme metabolism > iron-sulfur cluster assembly machinery > plastid-to-cytosol iron-sulfur cluster transfer
